EMBL GEMs Fervidobacterium pennivorans DSM 9078, a genome-scale metabolic model of Fervidobacterium pennivorans DSM 9078: subsystems with one or two reactions
The model file names no subsystems; reactions are grouped by the subsystem or pathway that their identifiers have in BiGG, VMH, KEGG or MetaCyc, so a group may be only a fragment of its pathway.

Transport, Outer Membrane
1. 3-methylbutanoic acid transport via diffusion (extracellular to periplasm)
   3-Methylbutanoic acid [extracellular space] <-> 3-Methylbutanoic acid [periplasm]
2. 3OXOADPt LPAREN ex RPAREN
   3-Oxoadipate [extracellular space] <-> 3-Oxoadipate [periplasm]

Aromatic Compounds Degradation, B Ketoadipate pathway
1. 3-oxoadipate CoA-transferase, EC 2.8.3.6
   Succinyl-CoA + 3-Oxoadipate -> 3-Oxoadipyl-CoA + Succinate  (cytosol)

Benzoate degradation
1. 3-oxoadipyl-CoA thiolase, EC 2.3.1.174
   Coenzyme A + 3-Oxoadipyl-CoA -> Acetyl-CoA + Succinyl-CoA  (cytosol)
   Genes: WP_014450838.1

Fatty Acid Degradation
1. Acyl-CoA dehydrogenase (butanoyl-CoA), EC 1.3.99.2
   Crotonoyl-CoA + H+ + Nicotinamide adenine dinucleotide - reduced -> Butanoyl-CoA + Nicotinamide adenine dinucleotide  (cytosol)
   Genes: WP_014451283.1
2. Acyl-CoA dehydrogenase (hexanoyl-CoA), EC 1.3.1.44
   H+ + Trans-Hex-2-enoyl-CoA + Nicotinamide adenine dinucleotide - reduced -> Hexanoyl-CoA (n-C6:0CoA) + Nicotinamide adenine dinucleotide  (cytosol)
   Genes: WP_014451283.1

Pyruvate Met
1. Acylphosphatase (2), EC 3.6.1.7
   Acetyl phosphate + H2O -> Acetate + H+ + Phosphate  (cytosol)
   Genes: WP_014452149.1

Thiamine metabolism
1. 4 amino 5 hydroxymethyl 2 methylpyrimidine synthetase
   5-amino-1-(5-phospho-D-ribosyl)imidazole + 2 H+ -> 4-Amino-5-hydroxymethyl-2-methylpyrimidine + Glycolaldehyde + Phosphate  (cytosol)
   Genes: WP_014451234.1

IMP Biosynthesis
1. Phosphoribosylaminoimidazole carboxylase, EC 4.1.1.21
   5-amino-1-(5-phospho-D-ribosyl)imidazole + CO2 <-> 5-amino-1-(5-phospho-D-ribosyl)imidazole-4-carboxylate + H+  (cytosol)
   Genes: WP_014451886.1 and WP_041263419.1

Glycerolipid metabolism
1. Alcohol dehydrogenase  glycerol  NADP, EC 1.1.1.72
   D-Glyceraldehyde + H+ + Nicotinamide adenine dinucleotide phosphate - reduced -> Glycerol + Nicotinamide adenine dinucleotide phosphate  (cytosol)
   Genes: WP_014451725.1 or WP_014452214.1

Methylglyoxal Metabolism
1. Methylglyoxal synthase, EC 4.2.3.3
   Dihydroxyacetone phosphate -> Methylglyoxal + Phosphate  (cytosol)
   Genes: WP_014450717.1 (can also be spontaneous)
2. Aldose reductase (methylglyoxal), EC 1.1.1.-
   H+ + Methylglyoxal + Nicotinamide adenine dinucleotide phosphate - reduced -> Acetol + Nicotinamide adenine dinucleotide phosphate  (cytosol)
   Genes: WP_014451562.1

ARG transport
1. Arginine/ornithine antiporter
   Ornithine [cytosol] + L-Arginine [extracellular space] <-> L-Arginine [cytosol] + Ornithine [extracellular space]

Aromatic Compound degradation
1. Benzoylsuccinyl-CoA thiolase
   Coenzyme A + 4 H+ + O-Succinylbenzoyl-CoA <-> Succinyl-CoA + Benzoyl-CoA  (cytosol)
2. Succinyl:benzoate CoA transferase
   4 H+ + Succinyl-CoA + Benzoate <-> Succinate + Benzoyl-CoA  (cytosol)

Coenzymes and prosthetic groups
1. Biotin synthase, EC 2.8.1.6
   Dethiobiotin + 2 Sulfur -> Biotin + H+ + Hydrogen sulfide  (cytosol)

Cellulose Metabolism
1. Cellobiose phosphorylase, EC 2.4.1.20
   Phosphate + Cellobiose <-> D-Glucose 1-phosphate + D-Glucose  (cytosol)
   Genes: WP_014451375.1

Secondary transporters
1. 2-dehydro-3-deoxy-D-gluconate transport via proton symport, reversible
   2-Dehydro-3-deoxy-D-gluconate [extracellular space] + H+ [extracellular space] <-> 2-Dehydro-3-deoxy-D-gluconate [cytosol] + H+ [cytosol]

Folate biosynthesis
1. Dihydroneopterin aldolase
   Dihydroneopterin -> Glycolaldehyde + 2 Amino 4 hydroxy 6 hydroxymethyl 7 8 dihydropteridine  (cytosol)

Riboflavin metabolism
1. GTP cyclohydrolase II
   GTP + 3 H2O -> Formate + 2 H+ + Diphosphate + 2 5 Diamino 6 hydroxy 4 5 phosphoribosylamino pyrimidine  (cytosol)
   Genes: WP_014451358.1
2. Diaminohydroxyphosphoribosylaminopyrimidine deaminase
   H+ + H2O + 2 5 Diamino 6 hydroxy 4 5 phosphoribosylamino pyrimidine -> 5-Amino-6-(5'-phosphoribosylamino)uracil + Ammonium  (cytosol)
   Genes: WP_014451356.1

Fructose and mannose metabolism
1. D Fructose 1 phosphate D glyceraldehyde 3 phosphate lyase, EC 4.1.2.13
   D-Fructose 1-phosphate <-> Dihydroxyacetone phosphate + D-Glyceraldehyde  (cytosol)
   Genes: WP_014451093.1

Glutamate metabolism
1. Glutamine synthetase, EC 6.3.1.2
   ATP + L-Glutamate + Ammonium -> ADP + L-Glutamine + H+ + Phosphate  (cytosol)
   Genes: WP_014452346.1 or WP_041263233.1
2. Glutamate dehydrogenase  NAD, EC 1.4.1.4
   L-Glutamate + H2O + Nicotinamide adenine dinucleotide -> 2-Oxoglutarate + H+ + Nicotinamide adenine dinucleotide - reduced + Ammonium  (cytosol)
   Genes: WP_014451872.1

Glucan Metabolism
1. Glucan hydrolysis by beta-1,4- and beta-1,3 glucosidase
   3 H2O + Beta-1,3/1,4-glucan (Barley, n=4, Glc beta1->3,4 Glc) -> 4 D-Glucose  (cytosol)
   Genes: WP_014451044.1 or WP_014451046.1
2. Glucan hydrolysis by beta-1,4- and beta-1,3 glucosidase
   5 H2O + Beta-1,3/1,4-glucan (Barley, n=6, Glc beta1->3,4 Glc) -> 6 D-Glucose  (cytosol)
   Genes: WP_014451044.1 or WP_014451046.1

Glycogen Metabolism
1. Glycogen hydrolysis by samylases
   1124 H2O + Glycogen (n=1500 repeat units) (glc alpha 1,4/6 glc) -> 750 D-Glucose + 375 Maltose  (extracellular space)
   Genes: WP_014451963.1

Carbohydrates and related molecules
1. Gluconokinase, EC 2.7.1.12
   ATP + D Gluconate -> 6-Phospho-D-gluconate + ADP + H+  (cytosol)
   Genes: WP_014450757.1
2. B phosphoglucomutase, EC 5.4.2.6
   Beta D glucose 6 phosphate <-> Beta D Glucose 1 phosphate  (cytosol)
   Genes: WP_014452091.1

Nitrite metabolism
1. Hydroxylamine reductase, EC 1.7.99.1
   2 H+ + Nicotinamide adenine dinucleotide - reduced + Hydroxylamine -> H2O + Nicotinamide adenine dinucleotide + Ammonium  (cytosol)
   Genes: WP_041263480.1

Glycine, serine, alanine, and threonine metabolism
1. HSDx, EC 1.1.1.3
   L-Homoserine + Nicotinamide adenine dinucleotide <-> L-Aspartate 4-semialdehyde + H+ + Nicotinamide adenine dinucleotide - reduced  (cytosol)

Channel-type facilitator
1. Potassium transport out via proton antiport
   Potassium [cytosol] + H+ [extracellular space] -> H+ [cytosol] + Potassium [extracellular space]
   Genes: WP_014452492.1 or WP_014452495.1

Laminarine Metabolism
1. Laminaribiase
   H2O + Laminaribiose -> 2 D-Glucose  (cytosol)
   Genes: WP_014451046.1
2. Laminarinase (extracellular)
   14 H2O + Laminarin (n=30 repeat units, beta -1,3 glc) -> 15 Laminaribiose  (extracellular space)
   Genes: WP_014451044.1

Vitamins and Cofactor Biosynthesis
1. 2C-methyl-D-erythritol 2,4 cyclodiphosphate dehydratase
   2-C-methyl-D-erythritol 2,4-cyclodiphosphate + H+ + Ferredoxin (reduced form 4:2) -> 1-hydroxy-2-methyl-2-(E)-butenyl 4-diphosphate + H2O + Ferredoxin (oxidized form 4:2)  (cytosol)
   Genes: WP_014451273.1

Nicotinate and nicotinamide metabolism
1. NAPRTase, EC 2.4.2.11
   H+ + Nicotinate + 5-Phospho-alpha-D-ribose 1-diphosphate -> Nicotinate D-ribonucleotide + Diphosphate  (cytosol)
   Genes: WP_014451632.1

Purine metabolism
1. Nucleoside diphosphate kinase  ATPIDP, EC 2.7.4.6
   ATP + IDP -> ADP + ITP  (cytosol)
   Genes: WP_014451683.1

Biomass and maintenance functions
1. Nucleoside-triphosphatase (ATP), EC 3.6.4.9
   ATP + H2O -> ADP + H+ + Phosphate  (cytosol)
   Genes: WP_014451006.1 or WP_014452061.1 or WP_014452417.1
2. ATP maintenance requirement, EC 3.6.1.15, 3.6.1.3, 3.6.1.5
   ATP + H2O -> ADP + H+ + Phosphate  (cytosol)
   Genes: none (spontaneous)

Nitrate Reduction Pathway
1. Nitrite Reductase (hydroxylamine forming)
   5 H+ + Nitrite + 2 Ferredoxin (reduced form 4:2) -> H2O + 2 Ferredoxin (oxidized form 4:2) + Hydroxylamine  (cytosol)

Sulfur metabolism
1. PAPSSH, EC 3.6.2.2
   H2O + 3'-Phosphoadenylyl sulfate -> 2 H+ + Adenosine 3',5'-bisphosphate + Sulfate  (cytosol)
2. Thiosulfate Reductase, EC 2.8.1.3
   2 Reduced glutathione + Thiosulfate <-> Oxidized glutathione + Hydrogen sulfide + Sulfite  (cytosol)

Gluconeogenesis
1. Pyruvate dehydrogenase (lipoamide), EC 1.2.4.1
   H+ + Pyruvate + Lipoamide -> CO2 + S-Acetyldihydrolipoamide  (cytosol)
2. Pyruvate dehydrogenase (dihydrolipoamide) reversible, EC 2.3.1.12
   Coenzyme A + S-Acetyldihydrolipoamide <-> Acetyl-CoA + Dihydrolipoamide  (cytosol)

TCA cycle
1. Pyruvate dehydrogenase (dihydrolipoamide dehydrogenase) reversible, EC 1.8.1.4
   Nicotinamide adenine dinucleotide + Dihydrolipoamide -> H+ + Nicotinamide adenine dinucleotide - reduced + Lipoamide  (cytosol)
   Genes: WP_014451384.1

Amino Acid Metabolism
1. Pyridoxal-5-phosphate synthase
   Glyceraldehyde 3-phosphate + L-Glutamine + Alpha-D-Ribose 5-phosphate -> L-Glutamate + H+ + 3 H2O + Phosphate + Pyridoxal 5'-phosphate  (cytosol)
   Genes: WP_014452497.1 and WP_014452498.1

Propanoate metabolism
1. Propionyl-CoA carboxylase, EC 6.4.1.3
   ATP + Bicarbonate + Propanoyl-CoA -> ADP + H+ + (S)-Methylmalonyl-CoA + Phosphate  (cytosol)
   Genes: WP_014452117.1 and WP_014452119.1

Raffinose Metabolism
1. Raffinose hydrolyzing enzyme, EC 3.2.1.26
   H2O + Raffinose -> D-Fructose + Melibiose  (cytosol)
   Genes: WP_014452191.1

Glycogen and sucrose metabolism
1. Sucrose phosphate synthase, EC 2.4.1.14
   D-Fructose 6-phosphate + UDPglucose -> H+ + Sucrose 6-phosphate + UDP  (cytosol)
   Genes: WP_041263130.1
2. Sucrose-phosphate phosphatase, EC 3.1.3.24
   H2O + Sucrose 6-phosphate -> Phosphate + Sucrose  (cytosol)
   Genes: WP_014451959.1

Alanine, aspartate and glutamate metabolism
1. Serine-pyruvate aminotransferase, EC 2.6.1.51
   Pyruvate + L-Serine <-> L-Alanine + Hydroxypyruvate  (cytosol)
   Genes: WP_014450951.1

ATP-driven transport
1. L-threonine transport via ABC system
   ATP [cytosol] + H2O [cytosol] + L-Threonine [extracellular space] -> ADP [cytosol] + H+ [cytosol] + Phosphate [cytosol] + L-Threonine [cytosol]
   Genes: WP_014451998.1 and WP_014451999.1 and WP_014452000.1 and WP_014452001.1 and WP_014452003.1

Oxidative Phosphorylation
1. Thioredoxin reductase (NADPH), EC 1.8.1.9
   H+ + Nicotinamide adenine dinucleotide phosphate - reduced + Oxidized thioredoxin -> Nicotinamide adenine dinucleotide phosphate + Reduced thioredoxin  (cytosol)
   Genes: WP_014450719.1 or WP_014451718.1

Tryptophan metabolism
1. Tryptophan transaminase, EC 2.6.1.27
   2-Oxoglutarate + L-Tryptophan <-> L-Glutamate + Indolepyruvate  (cytosol)
   Genes: WP_014450952.1

Aminosugar metabolism
1. UDP-N-acetyl-D-glucosamine 2-epimerase (Hydrolysis), EC 5.1.3.7
   H2O + UDP-N-acetyl-D-glucosamine -> N-Acetyl-D-mannosamine + H+ + UDP  (cytosol)
   Genes: WP_014450737.1 or WP_014450753.1 or WP_014451301.1